L-tryptophan degradation via kynurenine pathway in Streptomyces katrae

Class: Amino-acid degradation. Proteins placed by automatic annotation (unreviewed entries).

Sub-pathway: L-kynurenine from L-tryptophan
Step 1 of 2: tryptophan 2,3-dioxygenase (EC 1.13.11.11). Genes: kynA (VR44_34830, A0A0F4ISH5)
  L-tryptophan + O2 = N-formyl-L-kynurenine [RHEA:24536]
